Asparagine biosynthesis in Saccharothrix espanaensis DSM 44229

Genome GCF_000328705.1 (Actinomycetota); 1 of 2 orthologous groups present.

- AsnB, Asparagine synthetase B (glutamine-hydrolyzing) (COG0367; EC 6.3.5.4): BN6_RS07940 (WP_015099053.1, 642 aa), BN6_RS26075 (WP_015102765.1, 615 aa), BN6_RS26425 (WP_015102840.1, 616 aa)
  L-aspartate + L-glutamine + ATP + H2O = L-asparagine + L-glutamate + AMP + diphosphate + H(+)
Not found in this genome: AsnA (COG2502)
